# Vradi0048s00470 targets

Organism: Vigna radiata
Source: PlantRegMap
Method: promoter scan with the factor's binding motif, no further support

Genes with the motif in their promoter (290):
Vradi01g12180, Vradi05g14870, Vradi0134s00570, Vradi0246s00340, Vradi07g06860, Vradi09g05730, Vradi07g29670, Vradi07g16620, Vradi0137s00300, Vradi0259s00180, Vradi07g26190, Vradi0341s00020, Vradi03g06950, Vradi11g10420, Vradi07g02710, Vradi01g06730, Vradi05g01250, Vradi06g05390, Vradi10g00430, Vradi07g11990, Vradi10g03710, Vradi01g10240, Vradi0083s01200, Vradi02g06360, Vradi06g15910,
Vradi0327s00070, Vradi05g06890, Vradi03g09570, Vradi06g00760, Vradi04g09550, Vradi04g05050, Vradi01g01590, Vradi08g09810, Vradi02g02940, Vradi02g07520, Vradi0083s00670, Vradi08g21290, Vradi03g06900, Vradi02g04330, Vradi08g03210, Vradi04g01200, Vradi11g07250, Vradi01g14000, Vradi01g14060, Vradi04g10010, Vradi05g10140, Vradi0154s00060, Vradi03g09340, Vradi01g00770, Vradi07g31150,
Vradi04g07120, Vradi07g21000, Vradi01g07550, Vradi07g10180, Vradi08g15210, Vradi05g07200, Vradi11g08540, Vradi0134s00290, Vradi05g19750, Vradi06g16480, Vradi07g29300, Vradi0381s00070, Vradi10g00180, Vradi09g09920, Vradi02g05250, Vradi08g09860, Vradi01g01570, Vradi08g12300, Vradi0359s00010, Vradi03g01510, Vradi07g31140, Vradi06g16840, Vradi07g23790, Vradi05g02110, Vradi07g13780,
Vradi08g16550, Vradi08g01240, Vradi06g02800, Vradi0262s00060, Vradi0273s00180, Vradi0304s00060, Vradi07g29280, Vradi05g06100, Vradi06g08160, Vradi09g06040, Vradi11g10770, Vradi06g12120, Vradi09g05670, Vradi04g04840, Vradi01g12200, Vradi07g26560, Vradi11g00900, Vradi0239s00050, Vradi07g05430, Vradi10g07180, Vradi02g05980, Vradi08g13960, Vradi11g05300, Vradi03g09670, Vradi05g09490,
Vradi09g00200, Vradi05g09580, Vradi08g20760, Vradi11g00270, Vradi0051s00080, Vradi0137s00140, Vradi10g11650, Vradi08g21380, Vradi0223s00020, Vradi08g06540, Vradi08g06940, Vradi07g23680, Vradi01g11100, Vradi04g09540, Vradi03g07020, Vradi05g21750, Vradi07g23400, Vradi05g23160, Vradi07g02840, Vradi11g10550, Vradi08g22440, Vradi08g17360, Vradi0167s00100, Vradi07g02450, Vradi10g02840,
Vradi1848s00010, Vradi11g09560, Vradi0171s00240, Vradi01g14510, Vradi08g01070, Vradi08g11630, Vradi08g20210, Vradi07g07890, Vradi04g10570, Vradi10g09980, Vradi11g09000, Vradi0221s00090, Vradi01g13830, Vradi01g10330, Vradi09g04980, Vradi02g11490, Vradi02g09280, Vradi0822s00010, Vradi09g09940, Vradi05g14930, Vradi07g08010, Vradi11g06100, Vradi01g14670, Vradi03g03840, Vradi05g17040,
Vradi09g01060, Vradi11g06230, Vradi0361s00030, Vradi0198s00060, Vradi06g08060, Vradi09g03390, Vradi05g11790, Vradi08g08110, Vradi0289s00030, Vradi11g08770, Vradi04g00820, Vradi0179s00160, Vradi09g06880, Vradi06g15400, Vradi11g05350, Vradi10g07070, Vradi04g11610, Vradi06g01410, Vradi10g07940, Vradi07g15090, Vradi0209s00070, Vradi07g09320, Vradi06g16290, Vradi10g10150, Vradi05g22870,
Vradi11g11500, Vradi11g03210, Vradi04g09310, Vradi03g09710, Vradi0007s01730, Vradi07g27640, Vradi03g04980, Vradi10g07870, Vradi10g12690, Vradi10g06850, Vradi05g17630, Vradi0083s00620, Vradi03g02260, Vradi02g12450, Vradi06g15220, Vradi07g19700, Vradi0212s00070, Vradi0100s00600, Vradi06g01860, Vradi07g17810, Vradi11g06810, Vradi06g02100, Vradi0051s00190, Vradi07g24340, Vradi07g20790,
Vradi08g14070, Vradi09g01000, Vradi01g13820, Vradi07g29060, Vradi04g04190, Vradi02g01050, Vradi0051s00030, Vradi04g09340, Vradi04g02570, Vradi09g00920, Vradi08g12280, Vradi04g10580, Vradi0214s00030, Vradi05g21760, Vradi10g08530, Vradi04g05800, Vradi0146s00120, Vradi07g25290, Vradi0180s00010, Vradi09g04290, Vradi05g19590, Vradi07g20360, Vradi05g07820, Vradi01g11450, Vradi06g15160,
Vradi0007s00980, Vradi03g02860, Vradi0475s00060, Vradi10g01660, Vradi04g02720, Vradi05g11380, Vradi07g17970, Vradi11g08140, Vradi05g08590, Vradi07g16460, Vradi08g07840, Vradi08g03670, Vradi09g07620, Vradi07g15130, Vradi03g04150, Vradi07g13840, Vradi0160s00330, Vradi11g09850, Vradi0359s00040, Vradi06g07220, Vradi08g14790, Vradi11g02020, Vradi02g13760, Vradi06g13950, Vradi04g02010,
Vradi11g01410, Vradi0475s00030, Vradi0161s00400, Vradi01g03240, Vradi05g23260, Vradi10g01890, Vradi0023s00660, Vradi06g10240, Vradi0083s00520, Vradi04g11180, Vradi08g09840, Vradi03g04420, Vradi02g03470, Vradi0007s00790, Vradi11g08830, Vradi01g12510, Vradi07g24230, Vradi10g02740, Vradi04g06770, Vradi02g10970, Vradi07g05420, Vradi07g27080, Vradi06g03630, Vradi07g26330, Vradi07g21120,
Vradi08g20660, Vradi0364s00100, Vradi0083s00420, Vradi05g04730, Vradi08g02800, Vradi05g17530, Vradi0007s01510, Vradi0086s00670, Vradi06g13330, Vradi03g02750, Vradi0086s00650, Vradi01g09370, Vradi01g04750, Vradi05g20820, Vradi08g12220
